One subsystem of AGORA2 Enterococcus faecium ERR2221317, a genome-scale metabolic model of Enterococcus faecium ERR2221317, version 2.01: 18 reactions and 3 genes.

- L-alanyl-L-aspartate + H2O <-> L-alanine + L-aspartate in the cytosol. Hydrolysis of L-alanyl-L-aspartate (EC 3.4.11.23), encoded by ERR2221317.contigs.RAST.CDS.295 or ERR2221317.contigs.RAST.CDS.2593 or ERR2221317.contigs.RAST.CDS.2030.
- L-alanyl-L-glutamine + H2O <-> L-alanine + L-glutamine in the cytosol. Hydrolysis of L-alanyl-L-glutamine (EC 3.4.11.23), encoded by ERR2221317.contigs.RAST.CDS.295 or ERR2221317.contigs.RAST.CDS.2593 or ERR2221317.contigs.RAST.CDS.2030.
- L-alanyl-L-glutamate + H2O <-> L-alanine + L-glutamate in the cytosol. Hydrolysis of L-alanyl-L-glutamate (EC 3.4.11.23), encoded by ERR2221317.contigs.RAST.CDS.295 or ERR2221317.contigs.RAST.CDS.2593 or ERR2221317.contigs.RAST.CDS.2030.
- L-alanylglycine + H2O <-> L-alanine + Glycine in the cytosol. Hydrolysis of L-alanylglycine (EC 3.4.11.23), encoded by ERR2221317.contigs.RAST.CDS.295 or ERR2221317.contigs.RAST.CDS.2593 or ERR2221317.contigs.RAST.CDS.2030.
- L-alanyl-L-histidine + H2O <-> L-alanine + L-histidine in the cytosol. Hydrolysis of L-alanyl-L-histidine (EC 3.4.11.23), encoded by ERR2221317.contigs.RAST.CDS.295 or ERR2221317.contigs.RAST.CDS.2593 or ERR2221317.contigs.RAST.CDS.2030.
- L-alanyl-L-leucine + H2O <-> L-alanine + L-leucine in the cytosol. Hydrolysis of L-alanyl-L-leucine (EC 3.4.11.23), encoded by ERR2221317.contigs.RAST.CDS.295 or ERR2221317.contigs.RAST.CDS.2593 or ERR2221317.contigs.RAST.CDS.2030.
- L-alanyl-L-threonine + H2O <-> L-alanine + L-threonine in the cytosol. Hydrolysis of L-alanyl-L-threonine (EC 3.4.11.23), encoded by ERR2221317.contigs.RAST.CDS.295 or ERR2221317.contigs.RAST.CDS.2593 or ERR2221317.contigs.RAST.CDS.2030.
- H2O + L-methionyl-L-alanine <-> L-alanine + L-methionine in the cytosol. Hydrolysis of L-methionyl-L-alanine (EC 3.4.11.23), encoded by ERR2221317.contigs.RAST.CDS.295 or ERR2221317.contigs.RAST.CDS.2593 or ERR2221317.contigs.RAST.CDS.2030.
- Glycyl-L-methionine + H2O <-> Glycine + L-methionine in the cytosol. Hydrolysis of Glycyl-L-methionine (EC 3.4.11.23), encoded by ERR2221317.contigs.RAST.CDS.295 or ERR2221317.contigs.RAST.CDS.2593 or ERR2221317.contigs.RAST.CDS.2030.
- Glycyl-L-asparagine + H2O <-> L-asparagine + Glycine in the cytosol. Hydrolysis of Glycyl-L-asparagine (EC 3.4.11.23), encoded by ERR2221317.contigs.RAST.CDS.295 or ERR2221317.contigs.RAST.CDS.2593 or ERR2221317.contigs.RAST.CDS.2030.
- Glycyl-L-aspartate + H2O <-> L-aspartate + Glycine in the cytosol. Hydrolysis of Glycyl-L-aspartate (EC 3.4.11.23), encoded by ERR2221317.contigs.RAST.CDS.295 or ERR2221317.contigs.RAST.CDS.2593 or ERR2221317.contigs.RAST.CDS.2030.
- Glycyl-L-glutamine + H2O <-> L-glutamine + Glycine in the cytosol. Hydrolysis of Glycyl-L-glutamine (EC 3.4.11.23), encoded by ERR2221317.contigs.RAST.CDS.295 or ERR2221317.contigs.RAST.CDS.2593 or ERR2221317.contigs.RAST.CDS.2030.
- Glycyl-L-glutamate + H2O <-> L-glutamate + Glycine in the cytosol. Hydrolysis of Glycyl-L-glutamate (EC 3.4.11.23), encoded by ERR2221317.contigs.RAST.CDS.295 or ERR2221317.contigs.RAST.CDS.2593 or ERR2221317.contigs.RAST.CDS.2030.
- Glycylleucine + H2O <-> Glycine + L-leucine in the cytosol. Hydrolysis of Glycylleucine (EC 3.4.11.2), encoded by ERR2221317.contigs.RAST.CDS.295 or ERR2221317.contigs.RAST.CDS.2593 or ERR2221317.contigs.RAST.CDS.2030.
- Glycylphenylalanine + H2O <-> Glycine + L-phenylalanine in the cytosol. Hydrolysis of Glycylphenylalanine (EC 3.4.11.2), encoded by ERR2221317.contigs.RAST.CDS.295 or ERR2221317.contigs.RAST.CDS.2593 or ERR2221317.contigs.RAST.CDS.2030.
- Glycylproline + H2O <-> Glycine + L-proline in the cytosol. Hydrolysis of Prolylglycine (EC 3.4.13.18), encoded by ERR2221317.contigs.RAST.CDS.295 or ERR2221317.contigs.RAST.CDS.2593 or ERR2221317.contigs.RAST.CDS.2030.
- Glycyl-L-tyrosine + H2O <-> Glycine + L-tyrosine in the cytosol. Hydrolysis of Glycyl-L-tyrosine (EC 3.4.11.23), encoded by ERR2221317.contigs.RAST.CDS.295 or ERR2221317.contigs.RAST.CDS.2593 or ERR2221317.contigs.RAST.CDS.2030.
- Gly-Cys + H2O -> L-cysteine + Glycine in the cytosol. Gly-Cys aminopeptidase, encoded by ERR2221317.contigs.RAST.CDS.295 or ERR2221317.contigs.RAST.CDS.2593 or ERR2221317.contigs.RAST.CDS.2030.

Genes: ERR2221317.contigs.RAST.CDS.295, ERR2221317.contigs.RAST.CDS.2593, ERR2221317.contigs.RAST.CDS.2030

Subsystem: Peptide metabolism